Organism: Desulfovibrio psychrotolerans. Proteins placed by automatic annotation (unreviewed entries).

Sub-pathway: IMP from hypoxanthine
Step 1 of 1: hypoxanthine phosphoribosyltransferase (EC 2.4.2.8). Genes: hpt (DSM19430T_30720, A0A7J0BXG5)
  GMP + diphosphate = guanine + 5-phospho-alpha-D-ribose 1-diphosphate [RHEA:25424]
  IMP + diphosphate = hypoxanthine + 5-phospho-alpha-D-ribose 1-diphosphate [RHEA:17973]

Pathway: IMP biosynthesis via salvage pathway (purine metabolism) in Desulfovibrio psychrotolerans.
